EMBL GEMs Acetobacter okinawensis JCM 25146, a genome-scale metabolic model of Acetobacter okinawensis JCM 25146: subsystems with one or two reactions
The model file names no subsystems; reactions are grouped by the subsystem or pathway that their identifiers have in BiGG, VMH, KEGG or MetaCyc, so a group may be only a fragment of its pathway.

1. Acetyl CoA C acyltransferase  decanoyl CoA, EC 2.3.1.16
   Acetyl-CoA + Decanoyl CoA ⇌ 3-Oxododecanoyl-CoA + Coenzyme A  (cytosol)
2. Acyl CoA dehydrogenase  decanoyl CoA, EC 1.1.1, 1.3.99.3
   Nicotinamide adenine dinucleotide + Decanoyl CoA ⇌ Trans-Dec-2-enoyl-CoA + H+ + Nicotinamide adenine dinucleotide - reduced  (cytosol)
Subsystem: Lipids

1. Acetolactate decarboxylase, EC 4.1.1.5
   (S)-2-Acetolactate + H+ → CO2 + R Acetoin  (cytosol)
   Genes: WP_025828244.1
Subsystem: Carbohydrate Metabolism

1. 4 amino 5 hydroxymethyl 2 methylpyrimidine synthetase
   5-amino-1-(5-phospho-D-ribosyl)imidazole + 2 H+ → 4-Amino-5-hydroxymethyl-2-methylpyrimidine + Glycolaldehyde + Phosphate  (cytosol)
Subsystem: Thiamine metabolism

1. AICART2, EC 6.3.4.23
   5-Amino-1-(5-Phospho-D-ribosyl)imidazole-4-carboxamide + ATP + Formate → ADP + 5-Formamido-1-(5-phospho-D-ribosyl)imidazole-4-carboxamide + Phosphate  (cytosol)
2. Deoxyguanosine kinase, EC 2.7.1.113, 2.7.1.145, 2.7.1.74
   ATP + Deoxyguanosine → ADP + DGMP + H+  (cytosol)
Subsystem: Purine metabolism

1. Pyruvate dehydrogenase (dihydrolipoamide dehydrogenase) reversible, EC 1.8.1.4
   Nicotinamide adenine dinucleotide + Dihydrolipoamide → H+ + Nicotinamide adenine dinucleotide - reduced + Lipoamide  (cytosol)
   Genes: WP_025827250.1
2. Oxoglutarate dehydrogenase (lipoamide), EC 1.2.4.2
   2-Oxoglutarate + H+ + Lipoamide ⇌ CO2 + S Succinyldihydrolipoamide  (cytosol)
Subsystem: TCA cycle

1. Alcohol dehydrogenase  glycerol  NADP, EC 1.1.1.72
   D-Glyceraldehyde + H+ + Nicotinamide adenine dinucleotide phosphate - reduced → Glycerol + Nicotinamide adenine dinucleotide phosphate  (cytosol)
   Genes: WP_025828971.1 or WP_081774831.1
Subsystem: Glycerolipid metabolism

1. S-adenosylmethione:2-demthylmenaquinone methyltransferase (menaquinone 8)
   2-Demethylmenaquinone 8 + S-Adenosyl-L-methionine + H+ → S-Adenosyl-L-homocysteine + Menaquinol 8  (cytosol)
   Genes: WP_081774763.1
Subsystem: Ubiquinone Biosynthesis

1. Aspartate 4-decarboxylase, EC 4.1.1.12
   L-Aspartate + H+ → L-Alanine + CO2  (cytosol)
   Genes: WP_025828991.1
2. Serine-pyruvate aminotransferase, EC 2.6.1.51
   Pyruvate + L-Serine ⇌ L-Alanine + Hydroxypyruvate  (cytosol)
Subsystem: Alanine, aspartate and glutamate metabolism

1. CHOLINE-SULFATASE-RXN, EC 3.1.6.6
   H2O + Choline sulfate → Choline + H+ + Sulfate  (cytosol)
   Genes: WP_025825743.1
Subsystem: Alternate Carbon and Nitrogen source, Amines and Polyamines Metabolism

1. Chorismate transport inout via proton symport
   H+ [extracellular space] + Chorismate [extracellular space] ⇌ Chorismate [cytosol] + H+ [cytosol]
Subsystem: Secondary transporters

1. D amino acid oxidase, EC 1.4.3.3
   D-Alanine + H2O + O2 → Hydrogen peroxide + Ammonium + Pyruvate  (cytosol)
   Genes: WP_025827749.1
2. G glutamyltransferase, EC 2.3.2.2
   L-Alanine + Reduced glutathione → Cys-Gly + 5 L Glutamyl L alanine  (cytosol)
   Genes: WP_035372448.1
Subsystem: Other Amino Acid Metabolism

1. DCTP deaminase, EC 3.5.4.13
   CTP + H+ + H2O → Ammonium + UTP  (cytosol)
   Genes: WP_025828253.1
2. Thymidylate synthase (FAD dependent), EC 2.1.1.148
   DUMP + H+ + 5,10-Methylenetetrahydrofolate + Nicotinamide adenine dinucleotide phosphate - reduced → DTMP + Nicotinamide adenine dinucleotide phosphate + 5,6,7,8-Tetrahydrofolate  (cytosol)
   Genes: WP_025827919.1
Subsystem: Pyrimidine metabolism

1. Dihydrodipicolinate reductase (NADH) reversible, EC 1.3.1.26
   2,3-Dihydrodipicolinate + H+ + Nicotinamide adenine dinucleotide - reduced ⇌ Nicotinamide adenine dinucleotide + 2,3,4,5-Tetrahydrodipicolinate  (cytosol)
Subsystem: Lysine biosynthesis

1. Dihydroneopterin aldolase
   Dihydroneopterin → Glycolaldehyde + 2 Amino 4 hydroxy 6 hydroxymethyl 7 8 dihydropteridine  (cytosol)
2. PABB, EC 2.6.1.85
   Chorismate + Ammonium → 4-amino-4-deoxychorismate + H2O  (cytosol)
   Genes: WP_025826747.1
Subsystem: Folate biosynthesis

1. GTP cyclohydrolase II
   GTP + 3 H2O → Formate + 2 H+ + Diphosphate + 2 5 Diamino 6 hydroxy 4 5 phosphoribosylamino pyrimidine  (cytosol)
   Genes: WP_025826556.1
2. Diaminohydroxyphosphoribosylaminopyrimidine deaminase
   H+ + H2O + 2 5 Diamino 6 hydroxy 4 5 phosphoribosylamino pyrimidine → 5-Amino-6-(5'-phosphoribosylamino)uracil + Ammonium  (cytosol)
   Genes: WP_025826552.1
Subsystem: Riboflavin metabolism

1. Fatty acid  CoA ligase  tetradecanoate
   ATP + Coenzyme A + Tetradecanoate (n-C14:0) → AMP + Diphosphate + Tetradecanoyl-CoA (n-C14:0CoA)  (cytosol)
   Genes: WP_035371983.1
Subsystem: Fatty Acid Degradation

1. FmnRD dependent monooxygenase  methanesulfonate
   Methanesulfonate + O2 + Flavin mononucleotide reduced → Formaldehyde + FMN + H+ + H2O + Sulfite  (cytosol)
Subsystem: Phosphate and sulfur

1. Quinon:iron(III) oxidoreductase
   2 Fe3+ [extracellular space] + Ubiquinol [cytosol] → 2 Fe2+ [extracellular space] + 2 H+ [extracellular space] + Ubiquinone [cytosol]
2. Hydrogenase (menaquinone8: 2 protons)
   2 H+ [cytosol] + H2 [cytosol] + Menaquinone 8 [cytosol] → Menaquinol 8 [cytosol] + 2 H+ [extracellular space]
   Genes: WP_025825895.1 and WP_025825897.1 and WP_025825899.1
Subsystem: Energy Metabolism

1. FMN reductase  NADPH dependent
   FMN + H+ + Nicotinamide adenine dinucleotide phosphate - reduced → Nicotinamide adenine dinucleotide phosphate + Flavin mononucleotide reduced  (cytosol)
Subsystem: Membrane bioenergetics

1. FORAMD, EC 3.5.1.49
   H2O + Formamide → Formate + Ammonium  (cytosol)
   Genes: WP_025827768.1
2. Methyl cis aconitase
   2-Methylcitrate ⇌ Methylisocitrate  (cytosol)
Subsystem: Carbohydrates and related molecules

1. Glycerol-3-phosphate dehydrogenase (FAD), EC 1.1.99.5
   Flavin adenine dinucleotide oxidized + Glycerol 3-phosphate → Dihydroxyacetone phosphate + Flavin adenine dinucleotide reduced  (cytosol)
   Genes: WP_051543955.1
2. Pyruvate,phosphate dikinase., EC 2.7.9.1
   ATP + Phosphate + Pyruvate → AMP + H+ + Phosphoenolpyruvate + Diphosphate  (cytosol)
   Genes: WP_025828558.1
Subsystem: Central Metabolism

1. GADktpp, EC 1.1.99.3
   Flavin adenine dinucleotide oxidized [cytosol] + D-Gluconate [periplasm] ⇌ Flavin adenine dinucleotide reduced [cytosol] + 2-Dehydro-D-gluconate [periplasm]
Subsystem: Glycolysis

1. GGLUCT2
   5 L Glutamyl L alanine → L-Alanine + 5-Oxoproline  (cytosol)
Subsystem: Membrane Metabolism

1. D-glucarate transport via proton symport, reversible
   D-Glucarate [extracellular space] + H+ [extracellular space] ⇌ D-Glucarate [cytosol] + H+ [cytosol]
   Genes: WP_081774812.1
Subsystem: Putative Transporters

1. Glycolate dehydrogenase (NAD), EC 1.1.1.79
   Glyoxylate + H+ + Nicotinamide adenine dinucleotide - reduced → Glycolate + Nicotinamide adenine dinucleotide  (cytosol)
   Genes: WP_025828296.1
2. Glycolate dehydrogenase (NADP), EC 1.1.1.79
   Glyoxylate + H+ + Nicotinamide adenine dinucleotide phosphate - reduced → Glycolate + Nicotinamide adenine dinucleotide phosphate  (cytosol)
   Genes: WP_025828296.1
Subsystem: Glyoxylate Metabolism

1. Glyoxalase I; Ni-dependent, EC 4.4.1.5
   (R)-S-Lactoylglutathione ⇌ Reduced glutathione + Methylglyoxal  (cytosol)
   Genes: WP_025826307.1
Subsystem: Calvin cycle/Pentose phosphate pathway

1. 2C-methyl-D-erythritol 2,4 cyclodiphosphate dehydratase
   2-C-methyl-D-erythritol 2,4-cyclodiphosphate + H+ → 1-hydroxy-2-methyl-2-(E)-butenyl 4-diphosphate + H2O  (cytosol)
Subsystem: Polyprenyl Metabolism

1. Nicotinate-mononucleotide adenylyltransferase, EC 6.3.5.1
   ATP + Deamino-NAD+ + L-Glutamine + H2O → AMP + L-Glutamate + H+ + Nicotinamide adenine dinucleotide + Diphosphate  (cytosol)
2. Nicotinamide ribonucleotide phosphohydrolase, EC 3.1.3.5
   H2O + NMN → Phosphate + N Ribosylnicotinamide C11H15N2O5  (cytosol)
Subsystem: NAD Metabolism

1. Ammomnium proton dissociation
   H+ + Ammonia ⇌ Ammonium  (cytosol)
   Genes: none (spontaneous)
Subsystem: Other

1. Nucleoside-triphosphatase (ATP), EC 3.6.4.9
   ATP + H2O → ADP + H+ + Phosphate  (cytosol)
   Genes: WP_025826584.1 or WP_025828955.1
2. ATP maintenance requirement, EC 3.6.1.15, 3.6.1.3, 3.6.1.5
   ATP + H2O → ADP + H+ + Phosphate  (cytosol)
   Genes: none (spontaneous)
Subsystem: Biomass and maintenance functions

1. 5-Oxoproline amidohydrolase (ATP-hydrolysing) (ir), EC 3.5.2.9
   ATP + 2 H2O + 5-Oxoproline → ADP + L-Glutamate + H+ + Phosphate  (cytosol)
   Genes: WP_025825716.1
Subsystem: Glutathione metabolism

1. Ornithine transacetylase, EC 2.3.1.35
   N2-Acetyl-L-ornithine + L-Glutamate ⇌ N-Acetyl-L-glutamate + Ornithine  (cytosol)
Subsystem: Amino Acid Metabolism

1. Polyphosphate kinase
   ATP + Diphosphate → ADP + Inorganic triphosphate  (cytosol)
   Genes: WP_025827872.1
2. Polyphosphate kinase
   ATP + Phosphate → ADP + Diphosphate  (cytosol)
   Genes: WP_025827872.1
Subsystem: Respiration

1. Phosphoribosylaminoimidazole synthetase, EC 6.3.3.1
   ATP + 2-(Formamido)-N1-(5-phospho-D-ribosyl)acetamidine → ADP + 5-amino-1-(5-phospho-D-ribosyl)imidazole + H+ + Phosphate  (cytosol)
   Genes: WP_025827641.1
2. Uricase, EC 1.7.3.3
   2 H2O + O2 + Urate → Allantoin + CO2 + Hydrogen peroxide  (cytosol)
   Genes: WP_025827761.1
Subsystem: Nucleotides and nucleic acids

1. Pyridoxine oxidase, EC 1.4.3.5
   O2 + Pyridoxine → Hydrogen peroxide + Pyridoxal  (cytosol)
   Genes: WP_025825123.1
Subsystem: Vitamin B6 metabolism

1. Pyridoxal oxidase, EC 1.4.3.5
   2 Hydrogen peroxide + Pyridoxamine → 2 H2O + Ammonium + 0.5 O2 + Pyridoxal  (cytosol)
   Genes: WP_025825123.1
Subsystem: Pyridoxine Metabolism

1. Ribitol transport in via proton symporter
   H+ [extracellular space] + Ribitol [extracellular space] → H+ [cytosol] + Ribitol [cytosol]
   Genes: WP_025826012.1
2. Ribitol dehydrogenase, EC 1.1.1.56
   Nicotinamide adenine dinucleotide + Ribitol ⇌ H+ + Nicotinamide adenine dinucleotide - reduced + D-Ribulose  (cytosol)
   Genes: WP_025825870.1
Subsystem: Pentose and glucuronate interconversions

1. Succinyl-coA reductase (NADPH), EC 1.2.1.76
   H+ + Nicotinamide adenine dinucleotide phosphate - reduced + Succinyl-CoA ⇌ Coenzyme A + Nicotinamide adenine dinucleotide phosphate + Succinic semialdehyde  (cytosol)
   Genes: WP_025827283.1
Subsystem: Oxidoreduction of electron transfer metabolites

1. Sulfite reductase (NADPH2), EC 1.8.1.2
   5 H+ + 3 Nicotinamide adenine dinucleotide phosphate - reduced + Sulfite → 3 H2O + Hydrogen sulfide + 3 Nicotinamide adenine dinucleotide phosphate  (cytosol)
   Genes: WP_025825161.1 and WP_081774811.1
Subsystem: Sulfur metabolism

1. Hydrogen peroxide reductase (thioredoxin), EC 1.11.1.16
   Hydrogen peroxide + Reduced thioredoxin → 2 H2O + Oxidized thioredoxin  (cytosol)
   Genes: WP_025827002.1 and WP_025829016.1
Subsystem: Cofactor and Prosthetic Group Metabolism

1. Tryptophan transaminase, EC 2.6.1.27
   2-Oxoglutarate + L-Tryptophan ⇌ L-Glutamate + Indolepyruvate  (cytosol)
   Genes: WP_081774736.1
Subsystem: Tryptophan metabolism

1. Toluene monooxygenase  pWW0, EC 1.14.13, 1.14.13.
   H+ + Nicotinamide adenine dinucleotide - reduced + O2 + Toluene → H2O + Nicotinamide adenine dinucleotide + Benzyl alcohol  (cytosol)
Subsystem: Aromatic Compounds Degradation, Toluene Pathway